L-leucine biosynthesis in Povalibacter uvarum

Class: Amino-acid biosynthesis. Proteins placed by automatic annotation (unreviewed entries).

Sub-pathway: L-leucine from 3-methyl-2-oxobutanoate
Step 1 of 4: 2-isopropylmalate synthase (EC 2.3.3.13). Genes: leuA (HNQ60_002019, A0A841HIW0)
  3-methyl-2-oxobutanoate + acetyl-CoA + H2O = (2S)-2-isopropylmalate + CoA + H(+) [RHEA:21524]
Step 2 of 4: 3-isopropylmalate dehydratase (EC 4.2.1.33). Genes: leuC (HNQ60_000909, A0A841HHB5), HNQ60_000908 (A0A841HIS8)
  (2R,3S)-3-isopropylmalate = (2S)-2-isopropylmalate [RHEA:32287]
Step 3 of 4: 3-isopropylmalate dehydrogenase (EC 1.1.1.85). Genes: leuB (HNQ60_000907, A0A841HG25)
  (2R,3S)-3-isopropylmalate + NAD(+) = 4-methyl-2-oxopentanoate + CO2 + NADH [RHEA:32271]
Step 4 of 4: branched-chain-amino-acid transaminase (EC 2.6.1.42). Genes: ilvE (HNQ60_000910, A0A841HHM2)
  L-leucine + 2-oxoglutarate = 4-methyl-2-oxopentanoate + L-glutamate [RHEA:18321]
  L-valine + 2-oxoglutarate = 3-methyl-2-oxobutanoate + L-glutamate [RHEA:24813]
  L-isoleucine + 2-oxoglutarate = (S)-3-methyl-2-oxopentanoate + L-glutamate [RHEA:24801]
